# Lipid metabolism > lipid degradation > phospholipase activities > phospholipase D activities > phospholipase D (PLD-alpha)

Organism: Zostera marina
Source: MapMan bin assignment (PLAZA 5.0)

Genes assigned to this bin (2):
- Zosma01g20090
- Zosma05g07840

Identifier: 5.7.2.4.1
Parent bin: Lipid metabolism > lipid degradation > phospholipase activities > phospholipase D activities
